Organism: Brachypodium distachyon
Source: MapMan bin assignment (PLAZA 5.0)

Genes assigned to this bin (2):
- LOC100835825 (cleavage and polyadenylation specificity factor subunit 2)
- LOC100830470 (cleavage and polyadenylation specificity factor subunit 2)

MapMan bin: RNA processing > RNA 3'-end processing > mRNA polyadenylation > Cleavage and Polyadenylation Specificity Factor (CPSF) complex > component CPSF100/Ydh1
Identifier: 16.3.1.2.2
Parent bin: RNA processing > RNA 3'-end processing > mRNA polyadenylation > Cleavage and Polyadenylation Specificity Factor (CPSF) complex
